Pathway: Exopolysaccharide biosynthesis - Acetobacter aceti
KEGG pathway aace00543
Organism: Acetobacter aceti (Prokaryotes > Bacteria > Alphaproteobacteria > Acetobacter)
Projected from a reference pathway through KEGG orthologs, so not all of it need apply to this organism.
Class: Metabolism > Glycan biosynthesis and metabolism

Extracellular polysaccharides or exopolysaccharides (EPS) are diverse macromolecules synthesized by microorganisms and secreted into the surrounding environment. Major parts of biofilms for bacterial communities are formed by exopolysaccharides, such as colonic acid, alginate, Psl polysaccharide, poly-N-acetyl-glucosamine and vibrio polysaccharide. Other examples of EPSs include amylovoran and stewartan in plant-pathogenic bacteria, as well as industrially used xanthan.

Genes:
* A0U92_05930: serine acetyltransferase [K00640; EC 2.3.1.30]
* A0U92_08885: serine acetyltransferase [K00640; EC 2.3.1.30]
* A0U92_10975: exopolysaccharide biosynthesis polyprenyl glycosylphosphotransferase [K25887; EC 2.7.8.31]
* A0U92_10970: glycosyl transferase [K25888; EC 2.4.1.-]
* A0U92_10960: glycosyl transferase [K13657; EC 2.4.1.252]
* A0U92_11530: polysaccharide biosynthesis protein GumK [K13659; EC 2.4.1.264]
